L-tryptophan biosynthesis in Sporothrix schenckii ATCC 58251

Class: Amino-acid biosynthesis. Proteins placed by automatic annotation (unreviewed entries).

Sub-pathway: L-tryptophan from chorismate
Step 4 of 5: indole-3-glycerol-phosphate synthase (EC 4.1.1.48); phosphoribosylanthranilate isomerase (EC 5.3.1.24); anthranilate synthase (EC 4.1.3.27). Genes: HMPREF1624_06322 (U7PRA4)
  1-(2-carboxyphenylamino)-1-deoxy-D-ribulose 5-phosphate + H(+) = (1S,2R)-1-C-(indol-3-yl)glycerol 3-phosphate + CO2 + H2O [RHEA:23476]
  N-(5-phospho-beta-D-ribosyl)anthranilate = 1-(2-carboxyphenylamino)-1-deoxy-D-ribulose 5-phosphate [RHEA:21540]
  chorismate + L-glutamine = anthranilate + pyruvate + L-glutamate + H(+) [RHEA:21732]
Step 5 of 5: tryptophan synthase (EC 4.2.1.20). Genes: HMPREF1624_05768 (U7PPT1)
  (1S,2R)-1-C-(indol-3-yl)glycerol 3-phosphate + L-serine = D-glyceraldehyde 3-phosphate + L-tryptophan + H2O [RHEA:10532]
